# Igflr1
Organism: Rattus norvegicus (translated from human by orthology)
Evidence: text mining, prediction, high-throughput screens or automatic expansion of pathway diagrams; not curated as such by hand
Identifier: D4A4X3

Text-mined or predicted regulation:
1. Transcription factors without a cited paper, each regulates transcription of Igflr1: A0A8I5ZMQ8 [ENCODE-distal, PAZAR, DoRothEA confidence D]; Batf, Chd2, Ebf1, Ep300, Mef2a, Mef2c, Nfkb1, Pax5, Rad21, Smc3, Spi1, Tbp, Tcf12, Wrnip1, Zeb1 [ENCODE-distal]; E2f4, Egr1, Ets1, Fos, Tfap2c [PAZAR, DoRothEA confidence D]; Foxk1 [ReMap, DoRothEA confidence D]